Pathway: Galactose metabolism - Pipistrellus kuhlii (Kuhl's pipistrelle)
KEGG pathway pkl00052
Organism: Pipistrellus kuhlii (Kuhl's pipistrelle) (Eukaryotes > Animals > Mammals > Chiroptera)
Genes are placed on KEGG's reference pathway by orthology. The organism may not use every step.
Class: Metabolism > Carbohydrate metabolism

Galactose degradation, Leloir pathway, galactose => alpha-D-glucose-1P (module M00632, complete in this genome)
1. D-Galactose <=> alpha-D-Galactose (R10619, EC 5.1.3.3). Catalysed by aldose 1-epimerase: GALM (118717258).
2. alpha-D-Galactose => alpha-D-Galactose 1-phosphate. ATP + alpha-D-Galactose <=> ADP + alpha-D-Galactose 1-phosphate (R01092, EC 2.7.1.6). Catalysed by galactokinase: GALK1 (118704644).
3. alpha-D-Galactose 1-phosphate + UDP-glucose <=> UDP-alpha-D-galactose + D-Glucose 1-phosphate. UDP-glucose + alpha-D-Galactose 1-phosphate <=> D-Glucose 1-phosphate + UDP-alpha-D-galactose (R00955, EC 2.7.7.12). Catalysed by UDPglucose--hexose-1-phosphate uridylyltransferase: GALT (118716380).
4. UDP-alpha-D-galactose <=> UDP-glucose. UDP-glucose <=> UDP-alpha-D-galactose (R00291, EC 5.1.3.2). Catalysed by UDP-glucose 4-epimerase: GALE (118723262).

Further reactions
- D-Galactose <=> Galactitol. D-Galactose + NADH + H+ <=> Galactitol + NAD+ (R01093, EC 1.1.1.21). Catalysed by aldehyde reductase: AKR1B1 (118713063).
- D-Tagatose 6-phosphate <=> D-Tagatose 1,6-bisphosphate. D-Tagatose 6-phosphate + ATP <=> D-Tagatose 1,6-bisphosphate + ADP (R03236, EC 2.7.1.11). Catalysed by 6-phosphofructokinase 1: PFKP (118702396), PFKL (118723219), PFKM (118730893).
- D-Tagatose 6-phosphate <=> D-Tagatose 1,6-bisphosphate. CTP + D-Tagatose 6-phosphate <=> CDP + D-Tagatose 1,6-bisphosphate (R03237, EC 2.7.1.11). Catalysed by 6-phosphofructokinase 1: PFKP, PFKL, PFKM.
- D-Tagatose 6-phosphate <=> D-Tagatose 1,6-bisphosphate. UTP + D-Tagatose 6-phosphate <=> UDP + D-Tagatose 1,6-bisphosphate (R03238, EC 2.7.1.11). Catalysed by 6-phosphofructokinase 1: PFKP, PFKL, PFKM.
- D-Tagatose 6-phosphate <=> D-Tagatose 1,6-bisphosphate. ITP + D-Tagatose 6-phosphate <=> IDP + D-Tagatose 1,6-bisphosphate (R03239, EC 2.7.1.11). Catalysed by 6-phosphofructokinase 1: PFKP, PFKL, PFKM.
- D-Galactose <=> Galactitol. D-Galactose + NADPH + H+ <=> Galactitol + NADP+ (R01095, EC 1.1.1.21). Catalysed by aldehyde reductase: AKR1B1.
- UDP-alpha-D-galactose => Lactose. UDP-alpha-D-galactose + D-Glucose <=> UDP + Lactose (R00503, EC 2.4.1.22). Catalysed by alpha-lactalbumin: LALBA (118730885); beta-1,4-galactosyltransferase 1: B4GALT1 (118716413); beta-1,4-galactosyltransferase 2: B4GALT2 (118722891).
- Lactose => alpha-D-Glucose + D-Galactose. Lactose + H2O <=> alpha-D-Glucose + D-Galactose (R01678, EC 3.2.1.108, 3.2.1.23). Catalysed by lactase-phlorizin hydrolase: LCT (118709739); beta-galactosidase: GLB1 (118715762).
- alpha-D-Glucose <=> alpha-D-Glucose 6-phosphate. ATP + alpha-D-Glucose <=> ADP + alpha-D-Glucose 6-phosphate (R01786, EC 2.7.1.1, 2.7.1.2). Catalysed by hexokinase: HK3 (118711850), HK2 (118717581), HKDC1 (118719161), HK1 (118719162); glucokinase: GCK (118717989).
- alpha-D-Glucose 6-phosphate <=> alpha-D-Glucose. alpha-D-Glucose 6-phosphate + H2O <=> alpha-D-Glucose + Orthophosphate (R01788, EC 3.1.3.9). Catalysed by glucose-6-phosphatase: G6PC2 (118709765), G6PC3 (118726338), G6PC1 (118726435).
- alpha-D-Galactosyl-(1->3)-1D-myo-inositol <=> D-Galactose + myo-Inositol. alpha-D-Galactosyl-(1->3)-1D-myo-inositol + H2O <=> myo-Inositol + D-Galactose (R01194, EC 3.2.1.22). Catalysed by alpha-galactosidase: GLA (118720039).
- Raffinose => Sucrose. Raffinose + H2O <=> D-Galactose + Sucrose (R01103, EC 3.2.1.22). Catalysed by alpha-galactosidase: GLA.
- Sucrose => D-Glucose + D-Fructose. Sucrose + H2O <=> D-Fructose + D-Glucose (R00801, EC 3.2.1.10, 3.2.1.20, 3.2.1.48). Catalysed by alpha-glucosidase: 118730502; sucrase-isomaltase: SI (118723506); maltase-glucoamylase: MGAM (118714059); lysosomal alpha-glucosidase: GAA (118704478); neutral alpha-glucosidase C: GANC (118722915).
- Melibiose => D-Galactose + D-Glucose. Melibiose + H2O <=> D-Galactose + D-Glucose (R01101, EC 3.2.1.22). Catalysed by alpha-galactosidase: GLA.
- Stachyose => D-Galactose + Raffinose. Stachyose + H2O <=> Raffinose + D-Galactose (R03634, EC 3.2.1.22). Catalysed by alpha-galactosidase: GLA.
- D-Gal alpha 1->6D-Gal alpha 1->6D-Glucose => Melibiose + D-Galactose. D-Gal alpha 1->6D-Gal alpha 1->6D-Glucose + H2O <=> D-Galactose + Melibiose (R05549, EC 3.2.1.22). Catalysed by alpha-galactosidase: GLA.
- D-Glucose 1-phosphate <=> UDP-glucose. UTP + D-Glucose 1-phosphate <=> Diphosphate + UDP-glucose (R00289, EC 2.7.7.9). Catalysed by UTP--glucose-1-phosphate uridylyltransferase: UGP2 (118717427).
- D-Glucose 1-phosphate <=> alpha-D-Glucose 6-phosphate (R00959, EC 5.4.2.2). Catalysed by phosphoglucomutase: PGM1 (118723201); phosphoglucomutase / phosphopentomutase: PGM2 (118707869).
- 3-beta-D-Galactosyl-sn-glycerol <=> Glycerol + D-Galactose. 3-beta-D-Galactosyl-sn-glycerol + H2O <=> D-Galactose + Glycerol (R01104, EC 3.2.1.22). Catalysed by alpha-galactosidase: GLA.
- Epimelibiose <=> D-Mannose + D-Galactose. Epimelibiose + H2O <=> D-Mannose + D-Galactose (R01329, EC 3.2.1.22). Catalysed by alpha-galactosidase: GLA.
- Melibiitol <=> D-Sorbitol + D-Galactose. Melibiitol + H2O <=> D-Sorbitol + D-Galactose (R02926, EC 3.2.1.22). Catalysed by alpha-galactosidase: GLA.

Modules complete in this genome
- Galactose degradation, Leloir pathway, galactose => alpha-D-glucose-1P (M00632)
- UDP-Gal biosynthesis, Gal => UDP-Gal (M00554)
